Organism: Chlamydomonas reinhardtii
Source: MapMan bin assignment (PLAZA 5.0)

Genes assigned to this bin (1):
- CHLRE_12g507400v5 (uncharacterized protein)

MapMan bin: Lipid metabolism > lipid degradation > fatty acid degradation > peroxisomal long-chain acyl-CoA synthetase (LACS6/7)
Identifier: 5.7.3.1
Parent bin: Lipid metabolism > lipid degradation > fatty acid degradation
